A KEGG organism pathway
Organism: Pigmentiphaga aceris (Prokaryotes > Bacteria > Betaproteobacteria > Pigmentiphaga)
Derived from the reference map by orthology, which does not show that the pathway is active here.

## Reaction sequence 1
1. Pyruvate + Thiamin diphosphate => 2-(alpha-Hydroxyethyl)thiamine diphosphate. Pyruvate + Thiamin diphosphate <=> 2-(alpha-Hydroxyethyl)thiamine diphosphate + CO2 (R00014, EC 1.2.4.1). Catalysed by pyruvate dehydrogenase E1 component: aceE (FXN63_08345), aceE (FXN63_24185), mdeB (FXN63_04605), FXN63_11735.
2. 2-(alpha-Hydroxyethyl)thiamine diphosphate + Enzyme N6-(lipoyl)lysine <=> [Dihydrolipoyllysine-residue acetyltransferase] S-acetyldihydrolipoyllysine + Thiamin diphosphate (R03270, EC 1.2.4.1). Catalysed by pyruvate dehydrogenase E1 component: aceE, mdeB, FXN63_11735.
3. [Dihydrolipoyllysine-residue acetyltransferase] S-acetyldihydrolipoyllysine => Acetyl-CoA + Enzyme N6-(dihydrolipoyl)lysine. Acetyl-CoA + Enzyme N6-(dihydrolipoyl)lysine <=> CoA + [Dihydrolipoyllysine-residue acetyltransferase] S-acetyldihydrolipoyllysine (R02569, EC 2.3.1.12). Catalysed by pyruvate dehydrogenase E2 component (dihydrolipoyllysine-residue acetyltransferase): aceF (FXN63_08350).
* Alternative to steps 1-3: Pyruvate => Acetyl-CoA. Pyruvate + CoA + NAD+ <=> Acetyl-CoA + CO2 + NADH + H+ (R00209, EC 1.2.1.104). Catalysed by pyruvate dehydrogenase E1 component: aceE, mdeB, FXN63_11735; dihydrolipoyl dehydrogenase: FXN63_09875, lpdA (FXN63_10105), lpdA (FXN63_08355), lpdA (FXN63_24160); pyruvate dehydrogenase E2 component (dihydrolipoyllysine-residue acetyltransferase): aceF.
4. Enzyme N6-(dihydrolipoyl)lysine <=> Enzyme N6-(lipoyl)lysine. Enzyme N6-(dihydrolipoyl)lysine + NAD+ <=> Enzyme N6-(lipoyl)lysine + NADH + H+ (R07618, EC 1.8.1.4). Catalysed by dihydrolipoyl dehydrogenase: FXN63_09875, lpdA.

## Reaction sequence 2
1. Octanoyl-[acp] => [Lipoyl-carrier protein E2]-N6-octanoyl-L-lysine. Octanoyl-[acp] + Lipoyl-carrier protein E2 <=> [Lipoyl-carrier protein E2]-N6-octanoyl-L-lysine + Acyl-carrier protein (R12427, EC 2.3.1.181). Catalysed by lipoyl(octanoyl) transferase: lipB (FXN63_24115).
2. [Lipoyl-carrier protein E2]-N6-octanoyl-L-lysine => Enzyme N6-(dihydrolipoyl)lysine. [Lipoyl-carrier protein E2]-N6-octanoyl-L-lysine + [Fe-S] cluster scaffold protein carrying a [4Fe-4S]2+ cluster + 2 S-Adenosyl-L-methionine + 2 Reduced [2Fe-2S] ferredoxin + 8 H+ <=> Enzyme N6-(dihydrolipoyl)lysine + [Fe-S] cluster scaffold protein + 2 Hydrogen sulfide + 4 Fe2+ + 2 L-Methionine + 2 5'-Deoxyadenosine + 2 Oxidized [2Fe-2S] ferredoxin (R12423, EC 2.8.1.8). Catalysed by lipoyl synthase: lipA (FXN63_24110).
3. From the substrate of step 1: Octanoyl-[acp] => [Glycine cleavage system H]-N6-octanoyl-L-lysine. Octanoyl-[acp] + Glycine cleavage system H <=> [Glycine cleavage system H]-N6-octanoyl-L-lysine + Acyl-carrier protein (R12428, EC 2.3.1.181). Catalysed by lipoyl(octanoyl) transferase: lipB.
4. [Glycine cleavage system H]-N6-octanoyl-L-lysine => Dihydrolipoylprotein. [Glycine cleavage system H]-N6-octanoyl-L-lysine + [Fe-S] cluster scaffold protein carrying a [4Fe-4S]2+ cluster + 2 S-Adenosyl-L-methionine + 2 Reduced [2Fe-2S] ferredoxin + 8 H+ <=> Dihydrolipoylprotein + [Fe-S] cluster scaffold protein + 2 Hydrogen sulfide + 4 Fe2+ + 2 L-Methionine + 2 5'-Deoxyadenosine + 2 Oxidized [2Fe-2S] ferredoxin (R12424, EC 2.8.1.8). Catalysed by lipoyl synthase: lipA.

## Reaction sequence 3
1. Glycine + Lipoylprotein <=> [Protein]-S8-aminomethyldihydrolipoyllysine + CO2 (R03425, EC 1.4.4.2). Catalysed by glycine cleavage system P protein (glycine dehydrogenase): gcvP (FXN63_22640).
2. [Protein]-S8-aminomethyldihydrolipoyllysine + Tetrahydrofolate <=> Dihydrolipoylprotein + 5,10-Methylenetetrahydrofolate + Ammonia (R04125, EC 2.1.2.10). Catalysed by glycine cleavage system T protein (aminomethyltransferase): gcvT (FXN63_22650).
3. Dihydrolipoylprotein <=> Lipoylprotein. Dihydrolipoylprotein + NAD+ <=> Lipoylprotein + NADH + H+ (R03815, EC 1.8.1.4). Catalysed by dihydrolipoyl dehydrogenase: FXN63_09875, lpdA.
4. From the substrate of step 2: Glycine + Tetrahydrofolate => Ammonia + 5,10-Methylenetetrahydrofolate. Glycine + Tetrahydrofolate + NAD+ <=> 5,10-Methylenetetrahydrofolate + Ammonia + CO2 + NADH + H+ (R01221, EC 1.4.1.27). Catalysed by glycine cleavage system P protein (glycine dehydrogenase): gcvP; dihydrolipoyl dehydrogenase: FXN63_09875, lpdA; glycine cleavage system T protein (aminomethyltransferase): gcvT; glycine cleavage system H protein: gcvH (FXN63_22645).

## Further reactions
* Links Enzyme N6-(dihydrolipoyl)lysine + 2-Methylpropanoyl-CoA and [Dihydrolipoyllysine-residue (2-methylpropanoyl)transferase] S-(2-methylpropanoyl)dihydrolipoyllysine. 2-Methylpropanoyl-CoA + Enzyme N6-(dihydrolipoyl)lysine <=> CoA + [Dihydrolipoyllysine-residue (2-methylpropanoyl)transferase] S-(2-methylpropanoyl)dihydrolipoyllysine (R02662, EC 2.3.1.168). Catalysed by 2-oxoisovalerate dehydrogenase E2 component (dihydrolipoyl transacylase): FXN63_24155.
* Links Enzyme N6-(dihydrolipoyl)lysine + (S)-2-Methylbutanoyl-CoA and [Dihydrolipoyllysine-residue (2-methylpropanoyl)transferase] S-(2-methylbutanoyl)dihydrolipoyllysine. (S)-2-Methylbutanoyl-CoA + Enzyme N6-(dihydrolipoyl)lysine <=> CoA + [Dihydrolipoyllysine-residue (2-methylpropanoyl)transferase] S-(2-methylbutanoyl)dihydrolipoyllysine (R03174, EC 2.3.1.168). Catalysed by 2-oxoisovalerate dehydrogenase E2 component (dihydrolipoyl transacylase): FXN63_24155.
* Links Enzyme N6-(dihydrolipoyl)lysine + 3-Methylbutanoyl-CoA and [Dihydrolipoyllysine-residue (2-methylpropanoyl)transferase] S-(3-methylbutanoyl)dihydrolipoyllysine. 3-Methylbutanoyl-CoA + Enzyme N6-(dihydrolipoyl)lysine <=> CoA + [Dihydrolipoyllysine-residue (2-methylpropanoyl)transferase] S-(3-methylbutanoyl)dihydrolipoyllysine (R04097, EC 2.3.1.168). Catalysed by 2-oxoisovalerate dehydrogenase E2 component (dihydrolipoyl transacylase): FXN63_24155.
* 2-Oxoglutarate + Thiamin diphosphate => 3-Carboxy-1-hydroxypropyl-ThPP. 2-Oxoglutarate + Thiamin diphosphate <=> 3-Carboxy-1-hydroxypropyl-ThPP + CO2 (R00621, EC 1.2.4.2). Catalysed by 2-oxoglutarate dehydrogenase E1 component: FXN63_10095.
* 3-Carboxy-1-hydroxypropyl-ThPP + Enzyme N6-(lipoyl)lysine <=> [Dihydrolipoyllysine-residue succinyltransferase] S-succinyldihydrolipoyllysine + Thiamin diphosphate (R03316, EC 1.2.4.2). Catalysed by 2-oxoglutarate dehydrogenase E1 component: FXN63_10095.
* Links Thiamin diphosphate + 3-Methyl-2-oxobutanoic acid and 2-Methyl-1-hydroxypropyl-ThPP. 3-Methyl-2-oxobutanoic acid + Thiamin diphosphate <=> 2-Methyl-1-hydroxypropyl-ThPP + CO2 (R07599, EC 1.2.4.4). Catalysed by 2-oxoisovalerate dehydrogenase E1 component subunit alpha: FXN63_24145; 2-oxoisovalerate dehydrogenase E1 component subunit beta: FXN63_24150.
* Links 2-Methyl-1-hydroxypropyl-ThPP + Enzyme N6-(lipoyl)lysine and Thiamin diphosphate + [Dihydrolipoyllysine-residue (2-methylpropanoyl)transferase] S-(2-methylpropanoyl)dihydrolipoyllysine. 2-Methyl-1-hydroxypropyl-ThPP + Enzyme N6-(lipoyl)lysine <=> [Dihydrolipoyllysine-residue (2-methylpropanoyl)transferase] S-(2-methylpropanoyl)dihydrolipoyllysine + Thiamin diphosphate (R07600, EC 1.2.4.4). Catalysed by 2-oxoisovalerate dehydrogenase E1 component subunit alpha: FXN63_24145; 2-oxoisovalerate dehydrogenase E1 component subunit beta: FXN63_24150.
* Links Thiamin diphosphate + 4-Methyl-2-oxopentanoate and 3-Methyl-1-hydroxybutyl-ThPP. 4-Methyl-2-oxopentanoate + Thiamin diphosphate <=> 3-Methyl-1-hydroxybutyl-ThPP + CO2 (R07601, EC 1.2.4.4). Catalysed by 2-oxoisovalerate dehydrogenase E1 component subunit alpha: FXN63_24145; 2-oxoisovalerate dehydrogenase E1 component subunit beta: FXN63_24150.
* Links 3-Methyl-1-hydroxybutyl-ThPP + Enzyme N6-(lipoyl)lysine and Thiamin diphosphate + [Dihydrolipoyllysine-residue (2-methylpropanoyl)transferase] S-(3-methylbutanoyl)dihydrolipoyllysine. 3-Methyl-1-hydroxybutyl-ThPP + Enzyme N6-(lipoyl)lysine <=> [Dihydrolipoyllysine-residue (2-methylpropanoyl)transferase] S-(3-methylbutanoyl)dihydrolipoyllysine + Thiamin diphosphate (R07602, EC 1.2.4.4). Catalysed by 2-oxoisovalerate dehydrogenase E1 component subunit alpha: FXN63_24145; 2-oxoisovalerate dehydrogenase E1 component subunit beta: FXN63_24150.
* Links Thiamin diphosphate + (S)-3-Methyl-2-oxopentanoic acid and 2-Methyl-1-hydroxybutyl-ThPP. (S)-3-Methyl-2-oxopentanoic acid + Thiamin diphosphate <=> 2-Methyl-1-hydroxybutyl-ThPP + CO2 (R07603, EC 1.2.4.4). Catalysed by 2-oxoisovalerate dehydrogenase E1 component subunit alpha: FXN63_24145; 2-oxoisovalerate dehydrogenase E1 component subunit beta: FXN63_24150.
* Links 2-Methyl-1-hydroxybutyl-ThPP + Enzyme N6-(lipoyl)lysine and Thiamin diphosphate + [Dihydrolipoyllysine-residue (2-methylpropanoyl)transferase] S-(2-methylbutanoyl)dihydrolipoyllysine. 2-Methyl-1-hydroxybutyl-ThPP + Enzyme N6-(lipoyl)lysine <=> [Dihydrolipoyllysine-residue (2-methylpropanoyl)transferase] S-(2-methylbutanoyl)dihydrolipoyllysine + Thiamin diphosphate (R07604, EC 1.2.4.4). Catalysed by 2-oxoisovalerate dehydrogenase E1 component subunit alpha: FXN63_24145; 2-oxoisovalerate dehydrogenase E1 component subunit beta: FXN63_24150.
* [Dihydrolipoyllysine-residue succinyltransferase] S-glutaryldihydrolipoyllysine => Enzyme N6-(dihydrolipoyl)lysine + Glutaryl-CoA. Glutaryl-CoA + Enzyme N6-(dihydrolipoyl)lysine <=> CoA + [Dihydrolipoyllysine-residue succinyltransferase] S-glutaryldihydrolipoyllysine (R02571, EC 2.3.1.61). Catalysed by 2-oxoglutarate dehydrogenase E2 component (dihydrolipoamide succinyltransferase): odhB (FXN63_10100).
* [Dihydrolipoyllysine-residue succinyltransferase] S-succinyldihydrolipoyllysine => Succinyl-CoA + Enzyme N6-(dihydrolipoyl)lysine. Succinyl-CoA + Enzyme N6-(dihydrolipoyl)lysine <=> CoA + [Dihydrolipoyllysine-residue succinyltransferase] S-succinyldihydrolipoyllysine (R02570, EC 2.3.1.61). Catalysed by 2-oxoglutarate dehydrogenase E2 component (dihydrolipoamide succinyltransferase): odhB.

The pathway described above: Lipoic acid metabolism - Pigmentiphaga aceris
KEGG pathway pacr00785
Class: Metabolism > Metabolism of cofactors and vitamins

## Modules complete in this genome
* Glycine cleavage system (M00621)
* Pyruvate oxidation, pyruvate => acetyl-CoA (M00307)
* Lipoic acid biosynthesis, plants and bacteria, octanoyl-ACP => dihydrolipoyl-E2/H (M00881)
